A KEGG organism pathway
Organism: Candidatus Nitrosopumilus koreensis (Prokaryotes > Archaea > Nitrososphaerota > Nitrosopumilus)
The steps and any description are KEGG's general ones. This genome's genes are matched to them by orthology.

## Reaction sequence 1 (genes listed for only part of it)
(1) L-Aspartate => 4-Phospho-L-aspartate. ATP + L-Aspartate <=> ADP + 4-Phospho-L-aspartate (R00480, EC 2.7.2.4). Catalysed by aspartate kinase: NKOR_00770, NKOR_09320.
(2) 4-Phospho-L-aspartate => L-Aspartate 4-semialdehyde. L-Aspartate 4-semialdehyde + Orthophosphate + NADP+ <=> 4-Phospho-L-aspartate + NADPH + H+ (R02291, EC 1.2.1.11). Catalysed by aspartate-semialdehyde dehydrogenase: NKOR_08625.
(3) L-Aspartate 4-semialdehyde <=> L-Homoserine. L-Homoserine + NAD+ <=> L-Aspartate 4-semialdehyde + NADH + H+ (R01773, EC 1.1.1.3). Catalysed by homoserine dehydrogenase: NKOR_03585. Alternatively: L-Homoserine + NADP+ <=> L-Aspartate 4-semialdehyde + NADPH + H+ (R01775, EC 1.1.1.3). Catalysed by homoserine dehydrogenase: NKOR_03585.
(4) L-Homoserine <=> O-Succinyl-L-homoserine. Reaction R01777. No gene is listed for this step.
(5) O-Succinyl-L-homoserine => L-Cystathionine. Reaction R03260. No gene is listed for this step.
(6) From the product of step 3: L-Homoserine => O-Phospho-L-homoserine. ATP + L-Homoserine <=> ADP + O-Phospho-L-homoserine (R01771, EC 2.7.1.39). Catalysed by homoserine kinase: NKOR_09790.
(7) O-Phospho-L-homoserine => L-Cystathionine. Reaction R13363. No gene is listed for this step.
(8) L-Cystathionine => L-Homocysteine. Reaction R01286. No gene is listed for this step.
(9) L-Homocysteine => L-Methionine. 5-Methyltetrahydrofolate + L-Homocysteine <=> Tetrahydrofolate + L-Methionine (R00946, EC 2.1.1.13). Catalysed by 5-methyltetrahydrofolate--homocysteine methyltransferase: NKOR_07230, NKOR_07235.

## Reaction sequence 2 (genes listed for only part of it)
(1) L-Methionine => S-Adenosyl-L-methionine. Orthophosphate + Diphosphate + S-Adenosyl-L-methionine <=> ATP + L-Methionine + H2O (R00177, EC 2.5.1.6). Catalysed by S-adenosylmethionine synthetase: NKOR_00170.
(2) S-Adenosyl-L-methionine => S-Adenosyl-L-homocysteine. Reaction R04858. No gene is listed for this step.
(3) S-Adenosyl-L-homocysteine => L-Homocysteine. S-Adenosyl-L-homocysteine + H2O <=> Adenosine + L-Homocysteine (R00192, EC 3.13.2.1). Catalysed by adenosylhomocysteinase: NKOR_05460.
(4) L-Serine + L-Homocysteine => L-Cystathionine. Reaction R01290. No gene is listed for this step.

## Further reactions
- 5'-Methylthioadenosine => S-Methyl-5-thio-D-ribose 1-phosphate. 5'-Methylthioadenosine + Orthophosphate <=> Adenine + S-Methyl-5-thio-D-ribose 1-phosphate (R01402, EC 2.4.2.28). Catalysed by 5'-methylthioadenosine phosphorylase: NKOR_07730.
- S-Methyl-5-thio-D-ribose 1-phosphate <=> S-Methyl-5-thio-D-ribulose 1-phosphate (R04420, EC 5.3.1.23). Catalysed by methylthioribose-1-phosphate isomerase: NKOR_00550.
- O-Acetyl-L-serine + Hydrogen sulfide => L-Cysteine. O-Acetyl-L-serine + Hydrogen sulfide <=> L-Cysteine + Acetate (R00897, EC 2.5.1.47). Catalysed by cysteine synthase: NKOR_08260.
- 2-Oxobutanoate <=> (S)-2-Aminobutanoate. (S)-2-Aminobutanoate + 2-Oxoglutarate <=> 2-Oxobutanoate + L-Glutamate (R10991, EC 2.6.1.42). Catalysed by branched-chain amino acid aminotransferase: NKOR_00760.
- 3-Sulfino-L-alanine => 3-Sulfinylpyruvate. 3-Sulfino-L-alanine + 2-Oxoglutarate <=> 3-Sulfinylpyruvate + L-Glutamate (R02619, EC 2.6.1.1). Catalysed by aspartate aminotransferase: NKOR_02830, NKOR_04875.
- Mercaptopyruvate => Pyruvate. Mercaptopyruvate + Thioredoxin <=> Hydrogen sulfide + Pyruvate + Thioredoxin disulfide (R03105, EC 2.8.1.2). Catalysed by thiosulfate/3-mercaptopyruvate sulfurtransferase: NKOR_02195, NKOR_03505, NKOR_09010.
- L-Cysteine <=> Mercaptopyruvate. L-Cysteine + 2-Oxoglutarate <=> Mercaptopyruvate + Glutamate (R00896, EC 2.6.1.1). Catalysed by aspartate aminotransferase: NKOR_02830, NKOR_04875.
- L-Cysteate <=> 3-Sulfopyruvate. L-Cysteate + 2-Oxoglutarate <=> 3-Sulfopyruvate + L-Glutamate (R02433, EC 2.6.1.1). Catalysed by aspartate aminotransferase: NKOR_02830, NKOR_04875.
- 3-Phosphonooxypyruvate <=> 3-Phospho-D-glycerate. 3-Phospho-D-glycerate + NAD+ <=> 3-Phosphonooxypyruvate + NADH + H+ (R01513, EC 1.1.1.95). Catalysed by D-3-phosphoglycerate dehydrogenase / 2-oxoglutarate reductase: NKOR_07185.
- O-Phospho-L-serine => L-Cysteine. O-Phospho-L-serine + Hydrogen sulfide <=> L-Cysteine + Orthophosphate (R07274, EC 2.5.1.47). Catalysed by cysteine synthase: NKOR_08260.
- O-Acetyl-L-serine => S-Sulfo-L-cysteine. O-Acetyl-L-serine + Thiosulfate <=> S-Sulfo-L-cysteine + Acetate (R03132, EC 2.5.1.144). Catalysed by S-sulfo-L-cysteine synthase (O-acetyl-L-serine-dependent): NKOR_03435.
- (2R)-3-Sulfolactate <=> 3-Sulfopyruvate. (2R)-3-Sulfolactate + NAD+ <=> 3-Sulfopyruvate + NADH + H+ (R07136, EC 1.1.1.37). Catalysed by malate dehydrogenase: NKOR_01540, NKOR_03485.

The pathway described above: Cysteine and methionine metabolism - Candidatus Nitrosopumilus koreensis
KEGG pathway nkr00270
Class: Metabolism > Amino acid metabolism
